Organism: Cucumis sativus L.
Source: MapMan bin assignment (PLAZA 5.0)

Genes assigned to this bin (2):
- CsaV3_5G035370
- CsaV3_3G037350

MapMan bin: Cell cycle organisation > mitosis and meiosis > meiotic recombination > DNA strand exchange > RPA presynaptic filament assembly factor complex > component RPA3
Identifier: 13.3.5.4.4.3
Parent bin: Cell cycle organisation > mitosis and meiosis > meiotic recombination > DNA strand exchange > RPA presynaptic filament assembly factor complex
